Fatty acid degradation - Qipengyuania psychrotolerans
KEGG pathway qps00071
Organism: Qipengyuania psychrotolerans (Prokaryotes > Bacteria > Alphaproteobacteria > Qipengyuania)
Genes are placed on KEGG's reference pathway by orthology. The organism may not use every step.
Class: Metabolism > Lipid metabolism

## beta-Oxidation (module M00087, complete in this genome)
(1) Palmitoyl-CoA => trans-Hexadec-2-enoyl-CoA. Palmitoyl-CoA + FAD <=> trans-Hexadec-2-enoyl-CoA + FADH2 (R01279, EC 1.3.8.7, 1.3.8.8). Catalysed by acyl-CoA dehydrogenase: K3166_01250, K3166_06040, K3166_09650, K3166_10940; long-chain-acyl-CoA dehydrogenase: K3166_08895.
(2) trans-Hexadec-2-enoyl-CoA <=> (S)-3-Hydroxyhexadecanoyl-CoA. (S)-3-Hydroxyhexadecanoyl-CoA <=> trans-Hexadec-2-enoyl-CoA + H2O (R04738, EC 4.2.1.17). Catalysed by enoyl-CoA hydratase: K3166_01770.
(3) (S)-3-Hydroxyhexadecanoyl-CoA <=> 3-Oxopalmitoyl-CoA. (S)-3-Hydroxyhexadecanoyl-CoA + NAD+ <=> 3-Oxopalmitoyl-CoA + NADH + H+ (R04737, EC 1.1.1.35). Catalysed by 3-hydroxyacyl-CoA dehydrogenase: K3166_07815.
(4) 3-Oxopalmitoyl-CoA <=> Tetradecanoyl-CoA + Acetyl-CoA. Tetradecanoyl-CoA + Acetyl-CoA <=> CoA + 3-Oxopalmitoyl-CoA (R03991, EC 2.3.1.16). Catalysed by acetyl-CoA acyltransferase: K3166_09350, K3166_12025.
(5) Tetradecanoyl-CoA => trans-Tetradec-2-enoyl-CoA. Tetradecanoyl-CoA + FAD <=> trans-Tetradec-2-enoyl-CoA + FADH2 (R03990, EC 1.3.8.7, 1.3.8.8). Catalysed by acyl-CoA dehydrogenase: K3166_01250, K3166_06040, K3166_09650, K3166_10940; long-chain-acyl-CoA dehydrogenase: K3166_08895.
(6) trans-Tetradec-2-enoyl-CoA <=> (S)-3-Hydroxytetradecanoyl-CoA. (S)-3-Hydroxytetradecanoyl-CoA <=> trans-Tetradec-2-enoyl-CoA + H2O (R04740, EC 4.2.1.17). Catalysed by enoyl-CoA hydratase: K3166_01770.
(7) (S)-3-Hydroxytetradecanoyl-CoA <=> 3-Oxotetradecanoyl-CoA. (S)-3-Hydroxytetradecanoyl-CoA + NAD+ <=> 3-Oxotetradecanoyl-CoA + NADH (R04739, EC 1.1.1.35). Catalysed by 3-hydroxyacyl-CoA dehydrogenase: K3166_07815.
(8) 3-Oxotetradecanoyl-CoA <=> Lauroyl-CoA + Acetyl-CoA. Lauroyl-CoA + Acetyl-CoA <=> CoA + 3-Oxotetradecanoyl-CoA (R03858, EC 2.3.1.16). Catalysed by acetyl-CoA acyltransferase: K3166_09350, K3166_12025.
(9) Lauroyl-CoA => 2-trans-Dodecenoyl-CoA. Lauroyl-CoA + FAD <=> 2-trans-Dodecenoyl-CoA + FADH2 (R03857, EC 1.3.8.7, 1.3.8.8). Catalysed by acyl-CoA dehydrogenase: K3166_01250, K3166_06040, K3166_09650, K3166_10940; long-chain-acyl-CoA dehydrogenase: K3166_08895.
(10) 2-trans-Dodecenoyl-CoA <=> (S)-3-Hydroxydodecanoyl-CoA. (S)-3-Hydroxydodecanoyl-CoA <=> 2-trans-Dodecenoyl-CoA + H2O (R04170, EC 4.2.1.17). Catalysed by enoyl-CoA hydratase: K3166_01770.
(11) (S)-3-Hydroxydodecanoyl-CoA <=> 3-Oxododecanoyl-CoA. (S)-3-Hydroxydodecanoyl-CoA + NAD+ <=> 3-Oxododecanoyl-CoA + NADH + H+ (R04741, EC 1.1.1.35). Catalysed by 3-hydroxyacyl-CoA dehydrogenase: K3166_07815.
(12) 3-Oxododecanoyl-CoA <=> Decanoyl-CoA + Acetyl-CoA. Decanoyl-CoA + Acetyl-CoA <=> CoA + 3-Oxododecanoyl-CoA (R04742, EC 2.3.1.16). Catalysed by acetyl-CoA acyltransferase: K3166_09350, K3166_12025.
(13) Decanoyl-CoA => trans-Dec-2-enoyl-CoA. Decanoyl-CoA + FAD <=> trans-Dec-2-enoyl-CoA + FADH2 (R04754, EC 1.3.8.7, 1.3.8.8). Catalysed by acyl-CoA dehydrogenase: K3166_01250, K3166_06040, K3166_09650, K3166_10940; long-chain-acyl-CoA dehydrogenase: K3166_08895.
(14) trans-Dec-2-enoyl-CoA <=> (S)-Hydroxydecanoyl-CoA. (S)-Hydroxydecanoyl-CoA <=> trans-Dec-2-enoyl-CoA + H2O (R04744, EC 4.2.1.17). Catalysed by enoyl-CoA hydratase: K3166_01770.
(15) (S)-Hydroxydecanoyl-CoA <=> 3-Oxodecanoyl-CoA. (S)-Hydroxydecanoyl-CoA + NAD+ <=> 3-Oxodecanoyl-CoA + NADH + H+ (R04743, EC 1.1.1.35). Catalysed by 3-hydroxyacyl-CoA dehydrogenase: K3166_07815.
(16) 3-Oxodecanoyl-CoA <=> Octanoyl-CoA + Acetyl-CoA. Octanoyl-CoA + Acetyl-CoA <=> CoA + 3-Oxodecanoyl-CoA (R03778, EC 2.3.1.16). Catalysed by acetyl-CoA acyltransferase: K3166_09350, K3166_12025.
(17) Octanoyl-CoA => trans-Oct-2-enoyl-CoA. Octanoyl-CoA + FAD <=> trans-Oct-2-enoyl-CoA + FADH2 (R03777, EC 1.3.8.7, 1.3.8.8). Catalysed by acyl-CoA dehydrogenase: K3166_01250, K3166_06040, K3166_09650, K3166_10940; long-chain-acyl-CoA dehydrogenase: K3166_08895.
(18) trans-Oct-2-enoyl-CoA <=> (S)-3-Hydroxyoctanoyl-CoA. (S)-3-Hydroxyoctanoyl-CoA <=> trans-Oct-2-enoyl-CoA + H2O (R04746, EC 4.2.1.17). Catalysed by enoyl-CoA hydratase: K3166_01770.
(19) (S)-3-Hydroxyoctanoyl-CoA <=> 3-Oxooctanoyl-CoA. (S)-3-Hydroxyoctanoyl-CoA + NAD+ <=> 3-Oxooctanoyl-CoA + NADH + H+ (R04745, EC 1.1.1.35). Catalysed by 3-hydroxyacyl-CoA dehydrogenase: K3166_07815.
(20) 3-Oxooctanoyl-CoA <=> Hexanoyl-CoA + Acetyl-CoA. Hexanoyl-CoA + Acetyl-CoA <=> CoA + 3-Oxooctanoyl-CoA (R04747, EC 2.3.1.16). Catalysed by acetyl-CoA acyltransferase: K3166_09350, K3166_12025.
(21) Hexanoyl-CoA => trans-Hex-2-enoyl-CoA. Hexanoyl-CoA + FAD <=> trans-Hex-2-enoyl-CoA + FADH2 (R04751, EC 1.3.8.7, 1.3.8.8). Catalysed by acyl-CoA dehydrogenase: K3166_01250, K3166_06040, K3166_09650, K3166_10940; long-chain-acyl-CoA dehydrogenase: K3166_08895.
(22) trans-Hex-2-enoyl-CoA <=> (S)-Hydroxyhexanoyl-CoA. (S)-Hydroxyhexanoyl-CoA <=> trans-Hex-2-enoyl-CoA + H2O (R04749, EC 4.2.1.17). Catalysed by enoyl-CoA hydratase: K3166_01770.
(23) (S)-Hydroxyhexanoyl-CoA <=> 3-Oxohexanoyl-CoA. (S)-Hydroxyhexanoyl-CoA + NAD+ <=> 3-Oxohexanoyl-CoA + NADH + H+ (R04748, EC 1.1.1.35). Catalysed by 3-hydroxyacyl-CoA dehydrogenase: K3166_07815.
(24) 3-Oxohexanoyl-CoA <=> Butanoyl-CoA + Acetyl-CoA. Acetyl-CoA + Butanoyl-CoA <=> CoA + 3-Oxohexanoyl-CoA (R01177, EC 2.3.1.16, 2.3.1.9). Catalysed by acetyl-CoA C-acetyltransferase: K3166_05780, K3166_07770, K3166_08905, K3166_11280; acetyl-CoA acyltransferase: K3166_09350, K3166_12025.
(25) Butanoyl-CoA => Crotonoyl-CoA. Butanoyl-CoA + FAD <=> FADH2 + Crotonoyl-CoA (R01175, EC 1.3.8.7). Catalysed by acyl-CoA dehydrogenase: K3166_01250, K3166_06040, K3166_09650, K3166_10940.
(26) Crotonoyl-CoA <=> (S)-3-Hydroxybutanoyl-CoA. (S)-3-Hydroxybutanoyl-CoA <=> Crotonoyl-CoA + H2O (R03026, EC 4.2.1.17). Catalysed by enoyl-CoA hydratase: K3166_01770.
(27) (S)-3-Hydroxybutanoyl-CoA <=> Acetoacetyl-CoA. (S)-3-Hydroxybutanoyl-CoA + NAD+ <=> Acetoacetyl-CoA + NADH + H+ (R01975, EC 1.1.1.35). Catalysed by 3-hydroxyacyl-CoA dehydrogenase: K3166_07815.
(28) Acetoacetyl-CoA <=> Acetyl-CoA. 2 Acetyl-CoA <=> CoA + Acetoacetyl-CoA (R00238, EC 2.3.1.16, 2.3.1.9). Catalysed by acetyl-CoA C-acetyltransferase: K3166_05780, K3166_07770, K3166_08905, K3166_11280; acetyl-CoA acyltransferase: K3166_09350, K3166_12025.

## Further reactions
  Hexadecanoic acid <=> Palmitoyl-CoA. ATP + Hexadecanoic acid + CoA <=> AMP + Palmitoyl-CoA + Diphosphate (R01280, EC 6.2.1.3). Catalysed by long-chain-fatty-acid---CoA ligase: K3166_04215, K3166_12630, K3166_13045.
  Glutaryl-CoA => Crotonoyl-CoA. Glutaryl-CoA + FAD <=> FADH2 + Crotonoyl-CoA + CO2 (R02487, EC 1.3.8.6). Catalysed by glutaryl-CoA dehydrogenase: K3166_08855.
  Primary alcohol <=> Aldehyde. Primary alcohol + NAD+ <=> Aldehyde + NADH + H+ (R00623, EC 1.1.1.1). Catalysed by S-(hydroxymethyl)glutathione dehydrogenase / alcohol dehydrogenase: K3166_01245, K3166_11205.
  Aldehyde <=> Fatty acid. Aldehyde + NAD+ + H2O <=> Fatty acid + NADH + H+ (R00631, EC 1.2.1.3). Catalysed by aldehyde dehydrogenase (NAD+): K3166_10905.
  Oxidized rubredoxin => Reduced rubredoxin. 2 Reduced rubredoxin + NAD+ + H+ <=> 2 Oxidized rubredoxin + NADH (R02000, EC 1.18.1.3). Catalysed by 3-phenylpropionate/trans-cinnamate dioxygenase ferredoxin reductase component: K3166_12270.

## Modules complete in this genome
  beta-Oxidation, acyl-CoA synthesis (M00086)
  beta-Oxidation (M00087)
